DTDP-L-rhamnose biosynthesis in Micromonospora taraxaci

Class: Carbohydrate biosynthesis. Proteins placed by automatic annotation (unreviewed entries).

Member: dTDP-4-dehydrorhamnose 3,5-epimerase (EC 5.1.3.13). Genes: FHU34_113637 (A0A561W351)
  dTDP-4-dehydro-6-deoxy-alpha-D-glucose = dTDP-4-dehydro-beta-L-rhamnose [RHEA:16969]
Other members. Genes: FHU34_113640 (A0A561W356)
